L-asparagine biosynthesis in Nannospalax galili

Class: Amino-acid biosynthesis. Proteins placed by automatic annotation (unreviewed entries).

Sub-pathway: L-asparagine from L-aspartate (L-Gln route)
Step 1 of 1: asparagine synthase (glutamine-hydrolyzing) (EC 6.3.5.4). Genes: Asns (A0A8C6R6H8)
  L-aspartate + L-glutamine + ATP + H2O = L-asparagine + L-glutamate + AMP + diphosphate + H(+) [RHEA:12228]
